# Protein biosynthesis > ribosome biogenesis > large ribosomal subunit (LSU) > LSU proteome > component RPL31

Organism: Brachypodium distachyon
Source: MapMan bin assignment (PLAZA 5.0)

Genes assigned to this bin (2):
- LOC100838792 (60S ribosomal protein L31)
- LOC100845317 (60S ribosomal protein L31)

Identifier: 17.1.2.1.32
Parent bin: Protein biosynthesis > ribosome biogenesis > large ribosomal subunit (LSU) > LSU proteome
